One subsystem of EMBL GEMs Fibrella aestuarina BUZ 2, a genome-scale metabolic model of Fibrella aestuarina BUZ 2: 4 reactions and 4 genes.
The model file names no subsystems; reactions are grouped by the subsystem or pathway that their identifiers have in BiGG, VMH, KEGG or MetaCyc, so a group may be only a fragment of its pathway.

reaction | equation | compartment | EC | gene rule | PMID
NMN synthetase | H+ + Nicotinamide + 5-Phospho-alpha-D-ribose 1-diphosphate => NMN + Diphosphate | cytosol | 2.4.2.12 | WP_015334531.1 | -
Nicotinamide ribonucleotide phosphohydrolase | H2O + NMN => Phosphate + N Ribosylnicotinamide C11H15N2O5 | cytosol | 3.1.3.5 | WP_015329539.1 or WP_015329540.1 or WP_015330566.1 | -
Nicotinate D-ribonucleotide synthase (ATP) | ATP + Nicotinate D-ribonucleoside => ADP + H+ + Nicotinate D-ribonucleotide | cytosol | 2.7.1.173 | WP_015329539.1 or WP_015329540.1 | -
5'-nucleotidase | H2O + Nicotinate D-ribonucleotide => Phosphate + Nicotinate D-ribonucleoside | cytosol | 3.1.3.5 | WP_015330566.1 | -

Subsystem: NAD Metabolism